Protein lipoylation via endogenous pathway in Chryseobacterium artocarpi

Class: Protein modification. Proteins placed by automatic annotation (unreviewed entries).

Sub-pathway: protein N(6)-(lipoyl)lysine from octanoyl-[acyl-carrier-protein]
Step 1 of 2: lipoyl(octanoyl) transferase (EC 2.3.1.181). Genes: lipB (BBI01_05590, A0A1B8ZX60)
  octanoyl-[ACP] + L-lysyl-[protein] = N(6)-octanoyl-L-lysyl-[protein] + holo-[ACP] + H(+) [RHEA:17665]
Step 2 of 2: lipoyl synthase (EC 2.8.1.8). Genes: lipA (BBI01_04190, A0A1B8ZWH7)
  [[Fe-S] cluster scaffold protein carrying a second [4Fe-4S](2+) cluster] + N(6)-octanoyl-L-lysyl-[protein] + 2 oxidized [2Fe-2S]-[ferredoxin] + 2 S-adenosyl-L-methionine + 4 H(+) = [[Fe-S] cluster scaffold protein] + N(6)-[(R)-dihydrolipoyl]-L-lysyl-[protein] + 4 Fe(3+) + 2 hydrogen sulfide + 2 5'-deoxyadenosine + 2 L-methionine + 2 reduced [2Fe-2S]-[ferredoxin] [RHEA:16585]
